Insulin secretion - Mus caroli (Ryukyu mouse)
KEGG pathway mcal04911
Organism: Mus caroli (Ryukyu mouse) (Eukaryotes > Animals > Mammals > Rodents)
Derived from the reference map by orthology, which does not show that the pathway is active here.
Class: Organismal Systems > Endocrine system

Interactions and regulation (reference wiring, genes placed by orthology)
* Key: -> activation, -| inhibition, => induced expression, =| repressed expression, --- binding, -+- dissociation, ..> indirect effect, -/- lost interaction, ... state change.
* ATP -| Trpm4; Abcc8
* Calcium cation -> Camk2a group (Camk2a, Camk2d, Camk2b, Camk2g)
* Gcg -> Glp1r
* Glp1r -> Gnas/110308334 [GNAS]
* Gnas/110308334 [GNAS] -> Adcy1 group (Adcy1, Adcy2, Adcy3, Adcy4, Adcy5, Adcy6, Adcy7, Adcy8, Adcy9)
* Adcy1 group -> 3',5'-Cyclic AMP
* 3',5'-Cyclic AMP -> Prkacb/Prkaca; Rapgef4
* Prkacb/Prkaca -> Creb1 group (Creb1, Atf2, Atf4, Creb3l1, Creb3l4, Creb3, Creb3l2, Creb3l3, Creb5, Atf6b); Cacna1c group (Cacna1c, Cacna1d, Cacna1f, Cacna1s); Pdx1; Itpr3
* Prkacb/Prkaca -| Abcc8
* Pdx1 => Ins/110286053 [INS]
* Creb1 group => Ins/110286053 [INS]
* Rapgef4 -> the complex of Rims2 + Pclo; Ryr2
* Rapgef4 -| Abcc8
* the complex of Rims2 + Pclo -> Rab3a
* Gip -> Gpr119
* Gpr119 -> Gnas/110308334 [GNAS]
* Adcyap1 -> Adcyap1r1
* Adcyap1r1 -> Gnas/110308334 [GNAS]; Gna11/110285306 [GNAQ]
* Gna11/110285306 [GNAQ] -> Plcb3 group (Plcb3, Plcb2, Plcb4, Plcb1)
* Plcb3 group -> D-myo-Inositol 1,4,5-trisphosphate; Diacylglycerol
* D-myo-Inositol 1,4,5-trisphosphate -> Itpr3
* Diacylglycerol -> Prkca/Prkcb/Prkcg
* Cck -> Cckar
* Cckar -> Gna11/110285306 [GNAQ]
* Acetylcholine -> Chrm3
* Chrm3 -> Gna11/110285306 [GNAQ]
* Fatty acid -> Ffar1
* Ffar1 -> Gna11/110285306 [GNAQ]

Genes
* Fxyd2 (110302161): sodium/potassium-transporting ATPase subunit gamma isoform X1 [K01538]
* Atp1a1 (110290752): sodium/potassium-transporting ATPase subunit alpha-1 [K01539; EC 7.2.2.13]
* 110291780: sodium/potassium-transporting ATPase subunit alpha-4 [K01539; EC 7.2.2.13]
* 110296540: sodium/potassium-transporting ATPase subunit alpha-2 [K01539; EC 7.2.2.13]
* Atp1a3 (110297290): sodium/potassium-transporting ATPase subunit alpha-3 isoform X1 [K01539; EC 7.2.2.13]
* Atp1b4 (110287115): protein ATP1B4 [K01540]
* Atp1b1 (110290643): sodium/potassium-transporting ATPase subunit beta-1 [K01540]
* Atp1b3 (110301197): sodium/potassium-transporting ATPase subunit beta-3 [K01540]
* Atp1b2 (110304973): sodium/potassium-transporting ATPase subunit beta-2 [K01540]
* Prkca (110304357): protein kinase C alpha type [K02677; EC 2.7.11.13]
* Chrm3 (110308311): muscarinic acetylcholine receptor M3 [K04131]
* Cckar (110295105): cholecystokinin receptor type A [K04194]
* Ffar1 (110297706): free fatty acid receptor 1 [K04325]
* Prkacb (110290795): cAMP-dependent protein kinase catalytic subunit beta isoform X2 [K04345; EC 2.7.11.11]
* Prkaca (110300173): cAMP-dependent protein kinase catalytic subunit alpha isoform X1 [K04345; EC 2.7.11.11]
* Rapgef4 (110289761): rap guanine nucleotide exchange factor 4 isoform X3 [K04351]
* Atf4 (110310868): cyclic AMP-dependent transcription factor ATF-4 [K04374]
* Atf2 (110286367): cyclic AMP-dependent transcription factor ATF-2 isoform X1 [K04450]
* Camk2a (110284502): calcium/calmodulin-dependent protein kinase type II subunit alpha isoform X1 [K04515; EC 2.7.11.17]
* Camk2d (110290827): calcium/calmodulin-dependent protein kinase type II subunit delta isoform X3 [K04515; EC 2.7.11.17]
* Camk2b (110305925): calcium/calmodulin-dependent protein kinase type II subunit beta isoform X5 [K04515; EC 2.7.11.17]
* Camk2g (110309790): calcium/calmodulin-dependent protein kinase type II subunit gamma isoform X5 [K04515; EC 2.7.11.17]
* 110286053: insulin [K04526]
* Ins (110299132): insulin [K04526]
* Stx1a (110294710): syntaxin-1A [K04560]
* Glp1r (110284015): glucagon-like peptide 1 receptor [K04581]
* Adcyap1r1 (110296177): pituitary adenylate cyclase-activating polypeptide type I receptor isoform X1 [K04587]
* Gnas (110308282): guanine nucleotide-binding protein G(s) subunit alpha isoforms XLas isoform X1 [K04632]
* 110308334: neuroendocrine secretory protein 55 [K04632]
* 110285306: guanine nucleotide-binding protein G(q) subunit alpha isoform X1 [K04634]
* Gna11 (110303103): guanine nucleotide-binding protein subunit alpha-11 [K04635]
* Cacna1c (110295755): voltage-dependent calcium channel L type alpha-1C [K04850]
* Cacna1d (110309492): voltage-dependent L-type calcium channel subunit alpha-1D isoform X1 [K04851]
* Cacna1f (110286673): voltage-dependent L-type calcium channel subunit alpha-1F [K04853]
* Cacna1s (110296075): voltage-dependent L-type calcium channel subunit alpha-1S [K04857]
* Kcnma1 (110309908): calcium-activated potassium channel subunit alpha-1 isoform X9 [K04936]
* Kcnmb1 (110304397): potassium large conductance calcium-activated channel subfamily M beta member 1 [K04937]
* Kcnmb2 (110291605): potassium large conductance calcium-activated channel subfamily M beta member 2 [K04938]
* Kcnmb3 (110291997): potassium large conductance calcium-activated channel subfamily M beta member 3 [K04939]
* Kcnmb4 (110303525): potassium large conductance calcium-activated channel subfamily M beta member 4 [K04941]
* Kcnn1 (110300073): small conductance calcium-activated potassium channel protein 1 isoform X2 [K04942]
* Kcnn2 (110284513): small conductance calcium-activated potassium channel protein 2 isoform X2 [K04943]
* Kcnn3 (110291297): small conductance calcium-activated potassium channel protein 3 isoform X1 [K04944]
* Kcnn4 (110298635): intermediate conductance calcium-activated potassium channel protein 4 [K04945]
* Itpr3 (110312193): inositol 1,4,5-trisphosphate receptor type 3 [K04960]
* Ryr2 (110308440): ryanodine receptor 2 isoform X1 [K04962]
* Trpm4 (110298761): transient receptor potential cation channel subfamily M member 4 [K04979]
* Kcnj11 (110298992): ATP-sensitive inward rectifier potassium channel 11 isoform X1 [K05004]
* Abcc8 (110297901): ATP-binding cassette sub-family C member 8 isoform X1 [K05032]
* Cck (110302587): cholecystokinin [K05226]
* Gip (110306054): gastric inhibitory polypeptide [K05258]
* Gcg (110290210): glucagon [K05259]
* Adcyap1 (110284144): pituitary adenylate cyclase-activating polypeptide isoform X3 [K05262]
* Kcnu1 (110300172): potassium large conductance calcium-activated channel subfamily M alpha member 3 [K05274]
* Plcb3 (110285320): 1-phosphatidylinositol 4,5-bisphosphate phosphodiesterase beta-3 isoform X1 [K05858; EC 3.1.4.11]
* Plcb2 (110286326): 1-phosphatidylinositol 4,5-bisphosphate phosphodiesterase beta-2 [K05858; EC 3.1.4.11]
* Plcb4 (110290514): 1-phosphatidylinositol 4,5-bisphosphate phosphodiesterase beta-4 isoform X1 [K05858; EC 3.1.4.11]
* Plcb1 (110308867): 1-phosphatidylinositol 4,5-bisphosphate phosphodiesterase beta-1 isoform X2 [K05858; EC 3.1.4.11]
* Creb1 (110285614): cyclic AMP-responsive element-binding protein 1 isoform X2 [K05870]
* Slc2a1 (110292203): solute carrier family 2, facilitated glucose transporter member 1 [K07299]
* Slc2a2 (110291094): solute carrier family 2, facilitated glucose transporter member 2 isoform X1 [K07593]
* Pdx1 (110295322): pancreas/duodenum homeobox protein 1 [K07594]
* Rab3a (110299741): ras-related protein Rab-3A [K07882]
* Adcy1 (110305998): adenylate cyclase type 1 [K08041; EC 4.6.1.1]
* Adcy2 (110307661): adenylate cyclase type 2 [K08042; EC 4.6.1.1]
* Adcy3 (110306494): adenylate cyclase type 3 isoform X2 [K08043; EC 4.6.1.1]
* Adcy4 (110309267): adenylate cyclase type 4 [K08044; EC 4.6.1.1]
* Adcy5 (110311373): adenylate cyclase type 5 [K08045; EC 4.6.1.1]
* Adcy6 (110310126): adenylate cyclase type 6 isoform X5 [K08046; EC 4.6.1.1]
* Adcy7 (110299719): adenylate cyclase type 7 isoform X1 [K08047; EC 4.6.1.1]
* Adcy8 (110310371): adenylate cyclase type 8 isoform X1 [K08048; EC 4.6.1.1]
* Adcy9 (110311555): adenylate cyclase type 9 isoform X2 [K08049; EC 4.6.1.1]
* Gpr119 (110286150): glucose-dependent insulinotropic receptor [K08424]
* Creb5 (110296203): cyclic AMP-responsive element-binding protein 5 isoform X1 [K09047]
* Creb3l1 (110289497): cyclic AMP-responsive element-binding protein 3-like protein 1 isoform X2 [K09048]
* Creb3l4 (110291408): cyclic AMP-responsive element-binding protein 3-like protein 4 [K09048]
* Creb3 (110292754): cyclic AMP-responsive element-binding protein 3 [K09048]
* Creb3l2 (110296066): cyclic AMP-responsive element-binding protein 3-like protein 2 isoform X1 [K09048]
* Creb3l3 (110303337): cyclic AMP-responsive element-binding protein 3-like protein 3 [K09048]
* Atf6b (110312537): cyclic AMP-dependent transcription factor ATF-6 beta [K09049]
* Gck (110305090): glucokinase isoform X1 [K12407; EC 2.7.1.2]
* Vamp2 (110305949): vesicle-associated membrane protein 2 isoform X2 [K13504]
* Rims2 (110311033): regulating synaptic membrane exocytosis protein 2 isoform X38 [K15297]
* Pclo (110294193): protein piccolo [K16882]
* Snap25 (110289292): synaptosomal-associated protein 25 isoform X1 [K18211]
* Prkcb (110297826): protein kinase C beta type isoform X1 [K19662; EC 2.7.11.13]
* Prkcg (110297763): protein kinase C gamma type [K19663; EC 2.7.11.13]
